Monosporozyma servazzii

Carbohydrate-active enzymes of this genome, by CAZy family (locus or protein name [GenBank protein]).
Taxonomy ID: 27293
Lineage: cellular organisms; Eukaryota; Opisthokonta; Fungi; Dikarya; Ascomycota; saccharomyceta; Saccharomycotina; Saccharomycetes; Saccharomycetales; Saccharomycetaceae; Monosporozyma
Glycoside Hydrolases (GH) in 43 proteins; GlycosylTransferases (GT) in 74 proteins; Carbohydrate Esterases (CE) in 1 proteins; Auxiliary Activitys (AA) in 7 proteins; Carbohydrate-Binding Modules (CBM) in 13 proteins

GH5
  MOSE0_D00804 (Egh1) [CAL9733937.1]
  MOSE0_J01882 [CAL9736100.1]
  MOSE0_M07624 (Spr1) [CAL9737759.1]
  MOSE0_K09296 (Exg1) [CAL9736857.1]
GH13+GH133
  MOSE0_F00562 (Gdb1) [CAL9734497.1]
GH15
  MOSE0_G04148 [CAL9734978.1]
GH16
  MOSE0_L02454 (Crh1) [CAL9737051.1]
  MOSE0_K05358 (Kre6) [CAL9736686.1]
  MOSE0_M01838 (Kre6) [CAL9737511.1]
GH17
  MOSE0_C02850 (Scw4) [CAL9733774.1]
  MOSE0_F07448 (Bgl2) [CAL9734797.1]
  MOSE0_D05600 (Scw11) [CAL9734142.1]
  MOSE0_F07316 (Scw4) [CAL9734791.1]
GH18
  MOSE0_I05666 (Cht4) [CAL9735840.1]
GH18+CBM19
  MOSE0_N10396 (Cts1) [CAL9738393.1]
GH31
  MOSE0_K09670 (Rot2) [CAL9736874.1]
GH37
  MOSE0_J02542 (Nth1) [CAL9736126.1]
GH38
  MOSE0_H08262 (Ams1) [CAL9735533.1]
GH47
  MOSE0_K11012 (Mnl1) (fragment) [CAL9736933.1]
  MOSE0_C00694 (Mns1) [CAL9733679.1]
  MOSE0_N00672 (Mnl2) (fragment) [CAL9737991.1]
GH63
  MOSE0_D05622 (Cwh41) [CAL9734143.1]
GH65
  MOSE0_I02212 (Ath1) [CAL9735689.1]
GH72
  MOSE0_G01728 (Gas3) [CAL9734879.1]
  MOSE0_D01266 (Gas5) [CAL9733955.1]
  MOSE0_B00606 (Gas4) [CAL9733427.1]
GH72+CBM43
  MOSE0_C04412 (Gas2) [CAL9733840.1]
  MOSE0_F07360 (Gas1) [CAL9734793.1]
GH76
  MOSE0_K03466 (Dcw1) [CAL9736603.1]
  MOSE0_J01486 (Dfg5) [CAL9736083.1]
GH81
  MOSE0_N08328 (Acf2) [CAL9738310.1]
GH132
  MOSE0_J07008 (Uth1) [CAL9736318.1]
  MOSE0_J01310 [CAL9736075.1]
  MOSE0_H04126 (Sim1) [CAL9735359.1]
  MOSE0_M04060 (Uth1) [CAL9737602.1]
GHnc
  MOSE0_J09340 (Sps2) [CAL9736423.1]
  MOSE0_J03224 (Ecm33) [CAL9736155.1]
  MOSE0_N12926 [CAL9738505.1]
  MOSE0_H02234 (Ecm33) [CAL9735280.1]
GT1
  MOSE0_H02410 (Alg14) [CAL9735288.1]
  MOSE0_D06128 (Alg13) [CAL9734166.1]
  MOSE0_J08592 (Atg26) [CAL9736389.1]
GT2
  MOSE0_E05446 (Chs3) [CAL9734412.1]
  MOSE0_F00584 (Dpm1) [CAL9734498.1]
  MOSE0_E01992 (Alg5) [CAL9734260.1]
  MOSE0_E05490 (Chs2) [CAL9734414.1]
  MOSE0_N13828 (Chs1) [CAL9738546.1]
  MOSE0_F04896 (Chs3) [CAL9734684.1]
GT3
  MOSE0_J05402 (Gsy1) [CAL9736249.1]
  MOSE0_H06436 (Gsy1) [CAL9735454.1]
GT4
  MOSE0_G04412 (Alg11) [CAL9734988.1]
  MOSE0_G05094 (Spt14) [CAL9735019.1]
  MOSE0_N12156 (Alg2) [CAL9738471.1]
GT8
  MOSE0_J01244 (Gnt1) [CAL9736072.1]
  MOSE0_J07294 [CAL9736331.1]
GT15
  MOSE0_L06942 (Ktr3) [CAL9737245.1]
  MOSE0_J04214 (Yur1) [CAL9736197.1]
  MOSE0_L07074 (Ktr4) [CAL9737251.1]
  MOSE0_L06238 (Kre2) [CAL9737214.1]
  MOSE0_G07888 (Ktr1) [CAL9735139.1]
  MOSE0_N05512 (Ktr6) [CAL9738198.1]
  MOSE0_L06634 (Kre2) [CAL9737232.1]
  MOSE0_L03664 (Ktr5) [CAL9737102.1]
  MOSE0_J07360 (Yur1) [CAL9736334.1]
  MOSE0_G03774 (Ktr5) [CAL9734963.1]
GT20
  MOSE0_L10418 (Tps3) [CAL9737400.1]
  MOSE0_M03466 (Tps1) [CAL9737579.1]
  MOSE0_E03972 (Tps2) [CAL9734349.1]
  MOSE0_J00914 (Tps3) [CAL9736058.1]
GT22
  MOSE0_N14312 (Alg9) [CAL9738568.1]
  MOSE0_E00848 (Alg12) [CAL9734208.1]
  MOSE0_I05072 (Smp3) [CAL9735816.1]
  MOSE0_H07954 (Gpi10) [CAL9735520.1]
GT24
  MOSE0_L01134 (Kre5) (fragment) [CAL9736993.1]
GT32
  MOSE0_L06810 (Csh1) [CAL9737240.1]
  MOSE0_M00452 (Hoc1) [CAL9737455.1]
  MOSE0_D05820 (Och1) [CAL9734152.1]
  MOSE0_N05468 (Sur1) [CAL9738196.1]
GT33
  MOSE0_M03840 (Alg1) [CAL9737593.1]
GT34
  MOSE0_L06304 (Mnn10) [CAL9737217.1]
  MOSE0_J04896 (Mnn11) [CAL9736228.1]
GT35
  MOSE0_C05006 (Gph1) [CAL9733863.1]
GT39
  MOSE0_K08790 (Pmt1) [CAL9736836.1]
  MOSE0_C00386 (Pmt4) [CAL9733665.1]
  MOSE0_N01090 (Pmt2) [CAL9738010.1]
  MOSE0_K08768 (Pmt1) [CAL9736835.1]
  MOSE0_D01772 (Pmt2) [CAL9733977.1]
  MOSE0_F01706 (Pmt7) [CAL9734549.1]
  MOSE0_B01948 (Pmt6) [CAL9733484.1]
GT48
  MOSE0_C02872 (Fks3) [CAL9733775.1]
  MOSE0_C04390 (Fks1) [CAL9733839.1]
  MOSE0_D05116 (Fks1) [CAL9734121.1]
GT50
  MOSE0_L02344 (Gpi14) [CAL9737046.1]
GT57
  MOSE0_F04808 (Alg8) [CAL9734680.1]
  MOSE0_N10814 (Alg6) [CAL9738412.1]
GT58
  MOSE0_M05446 (Alg3) [CAL9737662.1]
GT59
  MOSE0_B01354 (Die2) [CAL9733460.1]
GT62
  MOSE0_L10726 (Van1) [CAL9737414.1]
  MOSE0_L06568 (Mnn9) [CAL9737229.1]
  MOSE0_H09142 (Anp1) [CAL9735571.1]
  MOSE0_N05578 (Mnn9) [CAL9738201.1]
GT66
  MOSE0_D05952 (Stt3) [CAL9734158.1]
GT71
  MOSE0_F04962 (Mnn2) [CAL9734687.1]
  MOSE0_J08042 (Mnn5) [CAL9736365.1]
  MOSE0_J08108 (Mnn2) [CAL9736368.1]
  MOSE0_B02850 (Mnt3) [CAL9733522.1]
  MOSE0_B02806 (Mnt3) [CAL9733520.1]
  MOSE0_B02828 (Mnt3) [CAL9733521.1]
GT76
  MOSE0_J02586 (Gpi18) [CAL9736128.1]
GT91
  MOSE0_C05446 [CAL9733882.1]
  MOSE0_C05490 [CAL9733884.1]
  MOSE0_K01948 [CAL9736537.1]
  MOSE0_K01926 [CAL9736536.1]
CE4
  MOSE0_A04654 (Cda2) [CAL9733384.1]
AA1
  MOSE0_B05710 (Fet5) [CAL9733639.1]
  MOSE0_N15544 (Gmc1) [CAL9738623.1]
  MOSE0_I09692 (Fet3) [CAL9736014.1]
AA2
  MOSE0_J07492 (Ccp1) [CAL9736340.1]
AA6
  MOSE0_G03642 [CAL9734959.1]
  MOSE0_H03136 [CAL9735317.1]
  MOSE0_H07184 [CAL9735487.1]
CBM18+GH16
  MOSE0_M06590 (Crr1) [CAL9737713.1]
  MOSE0_N04192 (Utr2) [CAL9738141.1]
CBM21
  MOSE0_K09010 [CAL9736844.1]
  MOSE0_N10616 [CAL9738403.1]
  MOSE0_D03972 (Pig2) [CAL9734071.1]
  MOSE0_E03664 [CAL9734335.1]
CBM48
  MOSE0_N13476 [CAL9738530.1]
  MOSE0_G08878 (Crp1) [CAL9735184.1]
  MOSE0_C05072 (Gal83) [CAL9733865.1]
CBM48+GH13
  MOSE0_G03202 [CAL9734940.1]